Pathway: Streptomycin biosynthesis - Proteiniborus sp. MB09-C3
KEGG pathway prom00521
Organism: Proteiniborus sp. MB09-C3 (Prokaryotes > Bacteria > Clostridia > Proteiniborus)
Genes are placed on KEGG's reference pathway by orthology. The organism may not use every step.
Only part of this genome's gene assignments is listed here.
Class: Metabolism > Biosynthesis of other secondary metabolites

Streptomycin is an aminocyclitol-aminoglycoside antibiotic produced by Streptomyces griseus. Streptomycin consists of aminocyclitol (streptidine), 6-deoxyhexose (streptose), and N-methyl-L-glucosamine moieties, which are formed by independent biosynthetic pathways. All of the moieties are derived from D-glucose. The streptidine moiety is synthesized via myo-inositol, which is then oxidized at C-1 and transaminated to give scyllo-inosamine. After phosphorylation, the compound is transamidinated by arginine. The same procedure is repeated at the C-3 position. The streptose moiety is made from D-glucose via a dTDP-glucose pathway. The exact biosynthetic route for the N-methyl-L-glucosamine moiety is unknown, though the biosynthetic gene cluster have been proposed.

Reactions
dTDP-glucose => dTDP-4-oxo-6-deoxy-D-glucose. dTDP-glucose <=> dTDP-4-oxo-6-deoxy-D-glucose + H2O (R06513, EC 4.2.1.46). Catalysed by dTDP-glucose 4,6-dehydratase: rfbB (QO263_18350).
D-Glucose 1-phosphate <=> D-Glucose 6-phosphate (R08639, EC 5.4.2.2). Catalysed by phosphoglucomutase: QO263_18555.
D-Glucose => D-Glucose 6-phosphate. ATP + D-Glucose <=> ADP + D-Glucose 6-phosphate (R00299, EC 2.7.1.2). Catalysed by glucokinase: QO263_05260.
